Pathway: DNA replication - Jeotgalibaca sp. PTS2502
KEGG pathway jep03030
Organism: Jeotgalibaca sp. PTS2502 (Prokaryotes > Bacteria > Bacilli > Jeotgalibaca)
The steps and any description are KEGG's general ones. This genome's genes are matched to them by orthology.
Class: Genetic Information Processing > Replication and repair

[Genes]
BW721_01380: hypothetical protein [K02342; EC 2.7.7.7]
BW721_07330: hypothetical protein [K02342; EC 2.7.7.7]
BW721_03865: DNA polymerase III subunit alpha [K02337; EC 2.7.7.7]
polC (BW721_03120): PolC-type DNA polymerase III [K03763; EC 2.7.7.7]
BW721_09215: DNA polymerase III subunit gamma/tau [K02343; EC 2.7.7.7]
BW721_09245: DNA polymerase III subunit delta' [K02341; EC 2.7.7.7]
BW721_04445: DNA polymerase III subunit delta [K02340; EC 2.7.7.7]
BW721_08455: DNA polymerase III subunit beta [K02338; EC 2.7.7.7]
BW721_08515: replicative DNA helicase [K02314; EC 5.6.2.3]
BW721_03675: DNA primase [K02316; EC 2.7.7.101]
BW721_08485: single-stranded DNA-binding protein [K03111]
BW721_06750: hypothetical protein [K03111]
BW721_02910: hypothetical protein [K03469; EC 3.1.26.4]
BW721_03470: ribonuclease HII [K03470; EC 3.1.26.4]
BW721_05355: DNA polymerase I [K02335; EC 2.7.7.7]
ligA (BW721_06640): DNA ligase (NAD(+)) LigA [K01972; EC 6.5.1.2]
